Organism: Homo sapiens

Components:
APOA1 (Apolipoprotein A-I, UniProt P02647)
FGB (Fibrinogen beta chain, UniProt P02675)

hu.MAP: huMAP3_04772.1
Evidence: machine learning method evidence used in automatic assertion (ECO:0008004)

Complex: Predicted complex APOA1-FGB
Complex Portal accession: CPX-25371